A KEGG organism pathway
Organism: Vibrio cholerae O1 O395 (Prokaryotes > Bacteria > other Gammaproteobacteria > Vibrio)
Projected from a reference pathway through KEGG orthologs, so not all of it need apply to this organism.

## Reactions
* Chloroacetaldehyde => Chloroacetic acid. Chloroacetaldehyde + NAD+ + H2O <=> Chloroacetic acid + NADH + H+ (R05286, EC 1.2.1.3). Catalysed by aldehyde dehydrogenase (NAD+): aldA-1 (VC395_0836).
* trans-3-Chloro-2-propene-1-ol => trans-3-Chloroallyl aldehyde. trans-3-Chloro-2-propene-1-ol + NAD+ <=> trans-3-Chloroallyl aldehyde + NADH + H+ (R05233, EC 1.1.1.1). Catalysed by acetaldehyde dehydrogenase / alcohol dehydrogenase: adhE (VC395_2148).
* trans-3-Chloroallyl aldehyde => trans-3-Chloroacrylic acid. trans-3-Chloroallyl aldehyde + H2O <=> trans-3-Chloroacrylic acid + 2 H+ (R05237, EC 1.2.1.3). Catalysed by aldehyde dehydrogenase (NAD+): aldA-1.
* cis-3-Chloro-2-propene-1-ol => cis-3-Chloroallyl aldehyde. cis-3-Chloro-2-propene-1-ol + NAD+ <=> cis-3-Chloroallyl aldehyde + NADH + H+ (R05234, EC 1.1.1.1). Catalysed by acetaldehyde dehydrogenase / alcohol dehydrogenase: adhE.
* cis-3-Chloroallyl aldehyde => cis-3-Chloroacrylic acid. cis-3-Chloroallyl aldehyde + H2O <=> cis-3-Chloroacrylic acid + 2 H+ (R05238, EC 1.2.1.3). Catalysed by aldehyde dehydrogenase (NAD+): aldA-1.

This pathway is Chloroalkane and chloroalkene degradation - Vibrio cholerae O1 O395.
KEGG pathway vcr00625
Class: Metabolism > Xenobiotics biodegradation and metabolism
